Organism: Phyllostachys edulis
Source: MapMan bin assignment (PLAZA 5.0)

Genes assigned to this bin (16):
PH02Gene06627, PH02Gene03713, PH02Gene15659, PH02Gene04463, PH02Gene03719, PH02Gene05552, PH02Gene05553, PH02Gene15658, PH02Gene15851, PH02Gene19297, PH02Gene47348, PH02Gene12391, PH02Gene31057, PH02Gene21907, PH02Gene20393, PH02Gene15666

MapMan bin: Enzyme classification > EC_5 isomerases > EC_5.4 intramolecular transferase
Identifier: 50.5.4
Parent bin: Enzyme classification > EC_5 isomerases
